Pathway: ABC transporters - Termitidicoccus mucosus
KEGG pathway tmv02010
Organism: Termitidicoccus mucosus (Prokaryotes > Bacteria > Verrucomicrobiota > Termitidicoccus)
The steps and any description are KEGG's general ones. This genome's genes are matched to them by orthology.
Class: Environmental Information Processing > Membrane transport

## Interactions and regulation (reference wiring, genes placed by orthology)
* Sulfate/Thiosulfate is linked to the complex of OH491_10600 [cysA] + cysW + cysT/OH491_10590 [cysU] + OH491_04735 [cysP] (relation type not given).
* Orthophosphate is linked to the complex of pstB + pstA + pstC + OH491_10650 [pstS]/OH491_18605 [pstS] (relation type not given).
* Lipopolysaccharide is linked to the complex of OH491_15925 [wzt] + OH491_15920 [wzm]/OH491_21600 [wzm] (relation type not given).
* Alkanesulfonate is linked to the complex of OH491_19750 [ssuB]/OH491_23150 [ssuB] + OH491_19755 [ssuC]/OH491_23145 [ssuC] + OH491_13830 [ssuA]/OH491_23135 [ssuA]/OH491_23140 [ssuA] (relation type not given).
* Sodium cation is linked to the complex of OH491_17720 [natA] + OH491_17715 [natB] (relation type not given).
* Spermidine/Putrescine is linked to the complex of OH491_12675 [potA]/OH491_21390 [potA] + OH491_12670 [potB]/OH491_21385 [potB] + OH491_12660 [potC]/OH491_21380 [potC] + OH491_12665 [potD]/OH491_21395 [potD] (relation type not given).
* Fe3+ is linked to OH491_07005 [afuB] (relation type not given).
* Molybdate is linked to the complex of modC + modB + modA (relation type not given).
* Lipoprotein is linked to the complex of OH491_09000 [lolD]/OH491_10555 [lolD] + OH491_09005 [lolC_E_F]/OH491_10550 [lolC_E_F] (relation type not given).
* Lipopolysaccharide is linked to the complex of lptB + OH491_13160 [lptG] + OH491_26405 [lptF] (relation type not given).
* Maltose/Maltodextrin is linked to ugpC (relation type not given).
* Galactose oligosaccharide/Cyclomaltodextrin/Maltodextrin is linked to ugpC (relation type not given).
* Melibiose/Raffinose/Isomaltotriose is linked to ugpC (relation type not given).
* Mannitol/D-Sorbitol is linked to ugpC (relation type not given).
* D-Methionine is linked to the complex of OH491_11590 [metI] + metQ (relation type not given).
* Urea is linked to the complex of OH491_22510 [urtE] + urtD + urtC + urtB + OH491_22485 [urtA] (relation type not given).
* Sucrose/Maltose/alpha,alpha-Trehalose is linked to ugpC (relation type not given).
* Oligopeptide is linked to the complex of OH491_19875 [oppF] + OH491_19880 [oppD] + OH491_21200 [oppC] + OH491_21205 [oppB] + OH491_08755 [oppA]/OH491_11460 [oppA]/OH491_25740 [oppA] (relation type not given).
* N-Acetyl-D-glucosamine is linked to OH491_11690 [ngcG] (relation type not given).
* Cellobiose is linked to ugpC (relation type not given).
* Chitobiose is linked to the complex of OH491_10245 [chiG] + OH491_10175 [chiF] (relation type not given).
* alpha-1,5-L-Arabinobiose/alpha-1,5-L-Arabinotriose/alpha-1,5-L-Arabinotetraose is linked to ugpC (relation type not given).
* Chitobiose is linked to ugpC (relation type not given).
* Phospholipid is linked to the complex of OH491_07515 [mlaF]/OH491_09565 [mlaF] + OH491_07520 [mlaE]/OH491_09570 [mlaE] + OH491_07510 [mlaD]/OH491_09560 [mlaD] (relation type not given).
* D-Glucose/D-Mannose is linked to ugpC (relation type not given).
* Zinc cation/Manganese/Fe2+ is linked to the complex of OH491_25105 [troB] + OH491_01470 [troA] (relation type not given).
* Cobalt ion is linked to the complex of cbiQ + OH491_11935 [cbiM] + OH491_11950 [cbiO] + OH491_11940 [cbiN] (relation type not given).
* Nickel is linked to the complex of cbiQ + OH491_11935 [cbiM] + OH491_11950 [cbiO] (relation type not given).

## Genes
* OH491_04735: sulfate ABC transporter substrate-binding protein [K02048]
* OH491_10575: sulfate ABC transporter substrate-binding protein [K23163]
* OH491_23045: sulfate ABC transporter substrate-binding protein [K23163]
* cysT (OH491_04740): sulfate ABC transporter permease subunit CysT [K02046]
* OH491_10590: ABC transporter permease subunit [K02046]
* cysW (OH491_04745): sulfate ABC transporter permease subunit CysW [K02047]
* cysW (OH491_10595): sulfate ABC transporter permease subunit CysW [K02047]
* OH491_10600: sulfate ABC transporter ATP-binding protein [K02045; EC 7.3.2.3]
* OH491_13830: ABC transporter substrate-binding protein [K15553]
* OH491_23135: ABC transporter substrate-binding protein [K15553]
* OH491_23140: ABC transporter substrate-binding protein [K15553]
* OH491_19755: ABC transporter permease [K15554]
* OH491_23145: ABC transporter permease [K15554]
* OH491_19750: ABC transporter ATP-binding protein [K15555; EC 7.6.2.14]
* OH491_23150: ABC transporter ATP-binding protein [K15555; EC 7.6.2.14]
* modA (OH491_22900): molybdate ABC transporter substrate-binding protein [K02020]
* modB (OH491_22895): molybdate ABC transporter permease subunit [K02018]
* modC (OH491_22890): molybdenum ABC transporter ATP-binding protein [K02017; EC 7.3.2.5]
* OH491_07005: iron ABC transporter permease [K02011]
* OH491_12665: spermidine/putrescine ABC transporter substrate-binding protein [K11069]
* OH491_21395: PotD/PotF family extracellular solute-binding protein [K11069]
* OH491_12660: ABC transporter permease [K11070]
* OH491_21380: ABC transporter permease [K11070]
* OH491_12670: ABC transporter permease [K11071]
* OH491_21385: ABC transporter permease [K11071]
* OH491_12675: ABC transporter ATP-binding protein [K11072; EC 7.6.2.11]
* OH491_21390: ABC transporter ATP-binding protein [K11072; EC 7.6.2.11]
* ugpC (OH491_01005): sn-glycerol-3-phosphate ABC transporter ATP-binding protein UgpC [K10112; EC 7.5.2.-]
* OH491_11690: carbohydrate ABC transporter permease [K10202]
* OH491_10175: sugar ABC transporter permease [K17245]
* OH491_10245: carbohydrate ABC transporter permease [K17246]
* OH491_07510: MlaD family protein [K02067]
* OH491_09560: MlaD family protein [K02067]
* OH491_07520: ABC transporter permease [K02066]
* OH491_09570: ABC transporter permease [K02066]
* OH491_07515: ATP-binding cassette domain-containing protein [K02065]
* OH491_09565: ATP-binding cassette domain-containing protein [K02065]
* OH491_10650: phosphate ABC transporter substrate-binding protein [K02040]
* OH491_18605: phosphate ABC transporter substrate-binding protein [K02040]
* pstC (OH491_10655): phosphate ABC transporter permease subunit PstC [K02037]
* pstA (OH491_10660): phosphate ABC transporter permease PstA [K02038]
* pstB (OH491_10665): phosphate ABC transporter ATP-binding protein PstB [K02036; EC 7.3.2.1]
* metQ (OH491_11585): methionine ABC transporter substrate-binding lipoprotein MetQ [K02073]
* OH491_11590: ABC transporter permease [K02072]
* OH491_22485: transporter substrate-binding protein [K11959]
* urtB (OH491_22490): urea ABC transporter permease subunit UrtB [K11960]
* urtC (OH491_22500): urea ABC transporter permease subunit UrtC [K11961]
* urtD (OH491_22505): urea ABC transporter ATP-binding protein UrtD [K11962]
* OH491_22510: ABC transporter ATP-binding protein [K11963]
* OH491_08755: peptide ABC transporter substrate-binding protein [K15580]
* OH491_11460: peptide ABC transporter substrate-binding protein [K15580]
* OH491_25740: peptide ABC transporter substrate-binding protein [K15580]
* OH491_21205: ABC transporter permease subunit [K15581]
* OH491_21200: ABC transporter permease [K15582]
* OH491_19880: ABC transporter ATP-binding protein [K15583]
* OH491_19875: ATP-binding cassette domain-containing protein [K10823]
* OH491_02770: extracellular solute-binding protein [K13893]
* OH491_02760: ABC transporter permease [K13894]
* OH491_02765: ABC transporter permease subunit [K13895]
* OH491_01470: metal ABC transporter substrate-binding protein [K11707]
* OH491_25105: ABC transporter ATP-binding protein [K11710; EC 7.2.2.5]
* OH491_11940: energy-coupling factor ABC transporter substrate-binding protein [K02009]
* OH491_11935: energy-coupling factor ABC transporter permease [K02007]
* cbiQ (OH491_11945): cobalt ECF transporter T component CbiQ [K02008]
* OH491_11950: ATP-binding cassette domain-containing protein [K02006]
* OH491_15920: ABC transporter permease [K09690]
* OH491_21600: ABC transporter permease [K09690]
* OH491_15925: ABC transporter ATP-binding protein [K09691; EC 7.5.2.14]
* OH491_17715: ABC transporter permease [K09696]
* OH491_17720: ATP-binding cassette domain-containing protein [K09697; EC 7.2.2.4]
* OH491_09005: ABC transporter permease [K09808]
* OH491_10550: ABC transporter permease [K09808]
* OH491_09000: ABC transporter ATP-binding protein [K09810; EC 7.6.2.-]
* OH491_10555: ABC transporter ATP-binding protein [K09810; EC 7.6.2.-]
* OH491_26405: LptF/LptG family permease [K07091]
* OH491_13160: LptF/LptG family permease [K11720]
* lptB (OH491_14590): LPS export ABC transporter ATP-binding protein [K06861; EC 7.5.2.5]
* OH491_18930: hypothetical protein [K19341]
* OH491_18925: ABC transporter ATP-binding protein [K19340]
* OH491_21195: ABC transporter ATP-binding protein/permease [K11085; EC 7.5.2.6]
* OH491_15720: ABC transporter ATP-binding protein/permease [K18890]
